Murein Biosynthesis in Actinomadura oligospora ATCC 43269
Subsystem of EMBL GEMs Actinomadura oligospora ATCC 43269, a genome-scale metabolic model of Actinomadura oligospora ATCC 43269. It holds 10 reactions and 8 genes.
The model file names no subsystems; reactions are grouped by the subsystem or pathway that their identifiers have in BiGG, VMH, KEGG or MetaCyc, so a group may be only a fragment of its pathway.

reaction | equation | compartment | EC | gene rule | PMID
Murein D,D-carboxypeptidase (murein5p3p) (periplasm) | H2O + Two linked disacharide pentapeptide and tripeptide murein units (uncrosslinked, middle of chain) => D-Alanine + Two linked disacharide tetrapeptide and tripeptide murein units (uncrosslinked, middle of chain) | periplasm | 3.4.16.4 | WP_026414140.1 or WP_034489140.1 or WP_051466942.1 or WP_051466944.1 | -
Murein polymerizing transglycosylase | 2 Undecaprenyl-diphospho-N-acetylmuramoyl-(N-acetylglucosamine)-L-ala-D-glu-meso-2,6-diaminopimeloyl-D-ala-D-ala [cytosol] => 2 H+ [cytosol] + 2 Undecaprenyl diphosphate [cytosol] + Two linked disacharide pentapeptide murein units (uncrosslinked, middle of chain) [periplasm] | several | - | WP_051466886.1 or WP_051467265.1 | -
Murein crosslinking transpeptidase 1A:(A2pm->D-ala) (periplasm) | Two linked disacharide pentapeptide murein units (uncrosslinked, middle of chain) => D-Alanine + Two disacharide linked murein units, pentapeptide crosslinked tetrapeptide (A2pm->D-ala) (middle of chain) | periplasm | - | WP_051468195.1 or WP_084338716.1 | -
Murein D,D-carboxypeptidase (murein5px4p) (periplasm) | H2O + Two disacharide linked murein units, pentapeptide crosslinked tetrapeptide (A2pm->D-ala) (middle of chain) => D-Alanine + Two disacharide linked murein units, tetrapeptide corsslinked tetrapeptide (A2pm->D-ala) (middle of chain) | periplasm | 3.4.16.4 | WP_026414140.1 or WP_034489140.1 or WP_051466942.1 or WP_051466944.1 | -
Murein crosslinking transpeptidase 1B:(A2pm->A2pm) (periplasm) | Two linked disacharide pentapeptide murein units (uncrosslinked, middle of chain) => D-Alanyl-D-alanine + Two disacharide linked murein units, pentapeptide corsslinked tripeptide (A2pm->A2pm) (middle of chain) | periplasm | - | WP_084338716.1 | -
Murein D,D-carboxypeptidase (murein5p5p) (periplasm) | H2O + Two linked disacharide pentapeptide murein units (uncrosslinked, middle of chain) => D-Alanine + Two linked disacharide pentapeptide and tetrapeptide murein units (uncrosslinked, middle of chain) | periplasm | 3.4.16.4 | WP_026414140.1 or WP_034489140.1 or WP_051466942.1 or WP_051466944.1 | -
Murein D,D-carboxypeptidase (murein5p4p) (periplasm) | H2O + Two linked disacharide pentapeptide and tetrapeptide murein units (uncrosslinked, middle of chain) => D-Alanine + Two linked disacharide tetrapeptide murein units (uncrosslinked, middle of chain) | periplasm | 3.4.16.4 | WP_026414140.1 or WP_034489140.1 or WP_051466942.1 or WP_051466944.1 | -
Murein polymerizing transglycosylase 2 (three linked units) | Undecaprenyl-diphospho-N-acetylmuramoyl-(N-acetylglucosamine)-L-ala-D-glu-meso-2,6-diaminopimeloyl-D-ala-D-ala [cytosol] + Two linked disacharide pentapeptide murein units (uncrosslinked, middle of chain) [periplasm] => H+ [cytosol] + Undecaprenyl diphosphate [cytosol] + Three linked disacharide pentapeptide murein units (uncrosslinked, middle of chain) [periplasm] | several | - | - | -
Murein crosslinking transpeptidase 1A:(A2pm->D-ala) (periplasm) | Three linked disacharide pentapeptide murein units (uncrosslinked, middle of chain) => 2 D-Alanine + Three disacharide linked murein units (pentapeptide crosslinked tetrapeptide (A2pm->D-ala) tetrapeptide corsslinked tetrapeptide (A2pm->D-ala)) (middle of chain) | periplasm | - | WP_051468195.1 or WP_084338716.1 | -
Murein D,D-carboxypeptidase (murein5px4px4p) (periplasm) | H2O + Three disacharide linked murein units (pentapeptide crosslinked tetrapeptide (A2pm->D-ala) tetrapeptide corsslinked tetrapeptide (A2pm->D-ala)) (middle of chain) => D-Alanine + Three disacharide linked murein units (tetrapeptide crosslinked tetrapeptide (A2pm->D-ala) & tetrapeptide corsslinked tetrapeptide (A2pm->D-ala)) (middle of chain) | periplasm | 3.4.16.4 | WP_026414140.1 or WP_034489140.1 or WP_051466942.1 or WP_051466944.1 | -

Genes: WP_051468195.1, WP_084338716.1, WP_026414140.1, WP_034489140.1, WP_051466942.1, WP_051466944.1, WP_051466886.1, WP_051467265.1